L-alanine degradation via dehydrogenase pathway in Allocatelliglobosispora scoriae

Class: Amino-acid degradation. Proteins placed by automatic annotation (unreviewed entries).

Sub-pathway: NH(3) and pyruvate from L-alanine
Step 1 of 1: alanine dehydrogenase (EC 1.4.1.1). Genes: F4553_006657 (A0A841C258)
  L-alanine + NAD(+) + H2O = pyruvate + NH4(+) + NADH + H(+) [RHEA:18405]
